Pathway: ABC transporters - Aliivibrio fischeri MJ11
KEGG pathway vfm02010
Organism: Aliivibrio fischeri MJ11 (Prokaryotes > Bacteria > other Gammaproteobacteria > Aliivibrio)
Projected from a reference pathway through KEGG orthologs, so not all of it need apply to this organism.
Class: Environmental Information Processing > Membrane transport

The ATP-binding cassette (ABC) transporters form one of the largest known protein families, and are widespread in bacteria, archaea, and eukaryotes. They couple ATP hydrolysis to active transport of a wide variety of substrates such as ions, sugars, lipids, sterols, peptides, proteins, and drugs. The structure of a prokaryotic ABC transporter usually consists of three components; typically two integral membrane proteins each having six transmembrane segments, two peripheral proteins that bind and hydrolyze ATP, and a periplasmic (or lipoprotein) substrate-binding protein. Many of the genes for the three components form operons as in fact observed in many bacterial and archaeal genomes. On the other hand, in a typical eukaryotic ABC transporter, the membrane spanning protein and the ATP-binding protein are fused, forming a multi-domain protein with the membrane-spanning domain (MSD) and the nucleotide-binding domain (NBD).

[Interactions and regulation (reference wiring, genes placed by orthology)]
* Orthophosphate is linked to the complex of pstB_1/pstB_2 + pstA/VFMJ11_2121 [pstA] + pstC/VFMJ11_2122 [pstC] + VFMJ11_1720 [pstS]/VFMJ11_2123 [pstS]/VFMJ11_A0568 [pstS] (relation type not given).
* Tungstate is linked to the complex of VFMJ11_1488 [tupC] + VFMJ11_1487 [tupB] + VFMJ11_1486 [tupA] (relation type not given).
* 4-Amino-5-hydroxymethyl-2-methylpyrimidine/N-Formyl-4-amino-5-aminomethyl-2-methylpyrimidine is linked to the complex of VFMJ11_A0355 [thiZ] + VFMJ11_A0356 [thiX] + VFMJ11_A0357 [thiY] (relation type not given).
* Spermidine/Putrescine is linked to the complex of VFMJ11_1391 [potA] + VFMJ11_1392 [potB] + VFMJ11_1393 [potC] + VFMJ11_1394 [potD]/VFMJ11_1395 [potD] (relation type not given).
* Thiamine is linked to the complex of thiQ + thiP + thiB (relation type not given).
* Fe3+ is linked to the complex of VFMJ11_2257 [afuC] + VFMJ11_2258 [afuB] + VFMJ11_2259 [afuA] (relation type not given).
* Molybdate is linked to the complex of modC + modB + modA (relation type not given).
* L-Amino acid is linked to the complex of VFMJ11_1629 [aapP] + VFMJ11_1628 [aapM] + VFMJ11_1627 [aapQ] + VFMJ11_1626 [aapJ] (relation type not given).
* Lipoprotein is linked to the complex of lolD + lolE/VFMJ11_A0511 [lolC_E_F] (relation type not given).
* L-Arginine/L-Ornithine is linked to the complex of VFMJ11_1698 [aotP] + VFMJ11_1696 [aotQ] + VFMJ11_1695 [aotM] + VFMJ11_1697 [aotJ] (relation type not given).
* S-Methyl-L-cysteine is linked to the complex of VFMJ11_0006 [yxeO] + VFMJ11_0007 [yxeN] + VFMJ11_0008 [yxeM] (relation type not given).
* Lipopolysaccharide is linked to the complex of VFMJ11_0379 [lptB] + VFMJ11_0405 [lptG] + VFMJ11_0404 [lptF] (relation type not given).
* Heme is linked to the complex of ccmA + ccmB + VFMJ11_1955 [ccmC] (relation type not given).
* Maltose/Maltodextrin is linked to the complex of VFMJ11_A0927 [malK]/VFMJ11_2149 [msmX] + VFMJ11_A0924 [malG] + VFMJ11_A0925 [malF] + VFMJ11_A0926 [malE] (relation type not given).
* Betaine/Choline/L-Proline is linked to the complex of VFMJ11_0824 [proV] + VFMJ11_0823 [proW] + VFMJ11_0822 [proX] (relation type not given).
* Galactose oligosaccharide/Cyclomaltodextrin/Maltodextrin is linked to the complex of VFMJ11_A0927 [malK]/VFMJ11_2149 [msmX] + VFMJ11_2148 [ganQ] + VFMJ11_2147 [ganP] + VFMJ11_2146 [cycB] (relation type not given).
* Melibiose/Raffinose/Isomaltotriose is linked to VFMJ11_2149 [msmX] (relation type not given).
* Mannitol/D-Sorbitol is linked to VFMJ11_A0927 [malK]/VFMJ11_2149 [msmX] (relation type not given).
* D-Methionine is linked to the complex of metN + VFMJ11_0704 [metI] + VFMJ11_0703 [metQ] (relation type not given).
* Sucrose/Maltose/alpha,alpha-Trehalose is linked to VFMJ11_2149 [msmX] (relation type not given).
* Oligopeptide is linked to the complex of VFMJ11_1703 [oppF] + VFMJ11_1704 [oppD] + VFMJ11_1705 [oppC] + VFMJ11_1706 [oppB] + VFMJ11_1707 [oppA] (relation type not given).
* alpha,alpha-Trehalose/Maltose is linked to VFMJ11_A0927 [malK] (relation type not given).
* Cellobiose is linked to VFMJ11_2149 [msmX] (relation type not given).
* alpha-1,5-L-Arabinobiose/alpha-1,5-L-Arabinotriose/alpha-1,5-L-Arabinotetraose is linked to VFMJ11_2149 [msmX] (relation type not given).
* Chitobiose is linked to VFMJ11_2149 [msmX] (relation type not given).
* Phospholipid is linked to the complex of VFMJ11_0385 [mlaF] + VFMJ11_0386 [mlaE] + VFMJ11_0388 [mlaC] + VFMJ11_0387 [mlaD] + VFMJ11_0389 [mlaB] (relation type not given).
* Fe(III)hydroxamate is linked to the complex of VFMJ11_A0195 [fhuD]/VFMJ11_A0907 [fhuD] + VFMJ11_A0196 [fhuB]/VFMJ11_A0906 [fhuB] + VFMJ11_A0194 [fhuC]/VFMJ11_A0908 [fhuC] (relation type not given).
* D-Glucose/D-Mannose is linked to VFMJ11_2149 [msmX] (relation type not given).
* Zinc cation is linked to the complex of VFMJ11_0867 [znuC]/VFMJ11_2488 [znuC] + VFMJ11_0866 [znuB]/VFMJ11_2489 [znuB] + VFMJ11_0868 [znuA]/VFMJ11_2487 [znuA] (relation type not given).
* AI-2/D-Ribose/D-Xylose is linked to the complex of VFMJ11_1541 [rbsA] + VFMJ11_1542 [rbsC] + VFMJ11_1543 [rbsB] (relation type not given).
* Biotin is linked to VFMJ11_1660 [ecfT] (relation type not given).

[Genes]
* VFMJ11_1486: extracellular tungstate binding protein [K05772]
* VFMJ11_1487: molybdenum transport system permease protein ModB [K05773]
* VFMJ11_1488: molybdenum transport ATP-binding protein ModC [K06857; EC 7.3.2.6]
* VFMJ11_A0357: putative thiamine biosynthesis protein [K15598]
* VFMJ11_A0356: hydroxymethylpyrimidine transport system permease protein [K15599]
* VFMJ11_A0355: hydroxymethylpyrimidine transport ATP-binding protein [K15600]
* modA (VFMJ11_A0327): molybdate ABC transporter, periplasmic molybdate-binding protein [K02020]
* modB (VFMJ11_A0328): molybdate ABC transporter, permease protein [K02018]
* modC (VFMJ11_A0329): molybdate ABC transporter, ATP-binding protein [K02017; EC 7.3.2.5]
* VFMJ11_2259: iron(III) ABC transporter, periplasmic binding protein [K02012]
* VFMJ11_2258: iron(III)-transport system permease protein [K02011]
* VFMJ11_2257: Fe(3+) ions import ATP-binding protein FbpC 2 [K02010; EC 7.2.2.7]
* thiB (VFMJ11_0255): thiamin/thiamin pyrophosphate ABC transporter, thiamin/thiamin pyrophospate-binding protein [K02064]
* thiP (VFMJ11_0256): thiamine/thiamine pyrophosphate ABC transporter, permease protein [K02063]
* thiQ (VFMJ11_0257): thiamine ABC transporter, ATP-binding protein [K02062; EC 7.6.2.15]
* VFMJ11_1394: spermidine/putrescine-binding periplasmic protein [K11069]
* VFMJ11_1395: spermidine/putrescine-binding periplasmic protein [K11069]
* VFMJ11_1393: spermidine/putrescine ABC transporter membrane component [K11070]
* VFMJ11_1392: spermidine/putrescine transport system permease protein PotB [K11071]
* VFMJ11_1391: spermidine/putrescine import ATP-binding protein PotA [K11072; EC 7.6.2.11]
* VFMJ11_0822: glycine betaine/L-proline-binding protein [K02002]
* VFMJ11_0823: glycine betaine/L-proline transport system permease protein ProW [K02001]
* VFMJ11_0824: glycine betaine transport ATP-binding protein opuAA [K02000; EC 7.6.2.9]
* VFMJ11_A0926: periplasmic maltose-binding protein [K10108]
* VFMJ11_A0925: maltose transport system permease protein MalF [K10109]
* VFMJ11_A0924: maltose transport system permease protein MalG [K10110]
* VFMJ11_A0927: lactose transport ATP-binding protein LacK [K10111; EC 7.5.2.-]
* VFMJ11_2149: multiple sugar-binding transport ATP-binding protein MsmK [K10112; EC 7.5.2.-]
* VFMJ11_2146: maltose/maltodextrin-binding protein [K15770]
* VFMJ11_2147: maltose transport system permease protein MalF [K15771]
* VFMJ11_2148: maltose transport system permease protein MalG [K15772]
* VFMJ11_0388: toluene tolerance protein TTG2D [K07323]
* VFMJ11_0387: toluene tolerance protein TTG2C [K02067]
* VFMJ11_0386: toluene tolerance protein Ttg2B, putative [K02066]
* VFMJ11_0389: YrbB protein [K07122]
* VFMJ11_0385: toluene tolerance protein TTG2A [K02065]
* VFMJ11_1543: D-ribose-binding periplasmic protein [K10439]
* VFMJ11_1542: ribose transport system permease protein RbsC [K10440]
* VFMJ11_1541: ribose import ATP-binding protein RbsA [K10441; EC 7.5.2.7]
* VFMJ11_1540: high affinity ribose transport protein RbsD [K06726; EC 5.4.99.62]
* VFMJ11_1720: phosphate-binding protein [K02040]
* VFMJ11_2123: phosphate-binding protein [K02040]
* VFMJ11_A0568: phosphate-binding protein [K02040]
* pstC (VFMJ11_1721): phosphate ABC transporter, permease protein PstC [K02037]
* VFMJ11_2122: phosphate transport system permease protein PstC [K02037]
* pstA (VFMJ11_1722): phosphate ABC transporter, permease protein PstA [K02038]
* VFMJ11_2121: phosphate transport system permease protein PstA [K02038]
* pstB_1 (VFMJ11_1723): phosphate ABC transporter, ATP-binding protein [K02036; EC 7.3.2.1]
* pstB_2 (VFMJ11_2120): phosphate ABC transporter, ATP-binding protein [K02036; EC 7.3.2.1]
* VFMJ11_1626: general L-amino acid-binding periplasmic protein AapJ [K09969]
* VFMJ11_1627: general L-amino acid transport system permease protein AapQ [K09970]
* VFMJ11_1628: general L-amino acid transport system permease protein AapM [K09971]
* VFMJ11_1629: general L-amino acid transport ATP-binding protein AapP [K09972; EC 7.4.2.1]
* VFMJ11_0008: cystine-binding protein [K16961]
* VFMJ11_0007: cystine transport system permease protein [K16962]
* VFMJ11_0006: L-cystine import ATP-binding protein TcyN [K16963]
* VFMJ11_1697: lysine-arginine-ornithine-binding periplasmic protein [K10022]
* VFMJ11_1695: octopine transport system permease protein OccM [K10023]
* VFMJ11_1696: membrane protein [K10024]
* VFMJ11_1698: ATP-binding protein [K10025; EC 7.4.2.1]
* VFMJ11_0703: D-methionine-binding lipoprotein MetQ [K02073]
* VFMJ11_0704: D-methionine transport system permease protein MetI [K02072]
* metN (VFMJ11_0705): D-methionine ABC transporter, ATP-binding protein [K02071]
* VFMJ11_1707: periplasmic oligopeptide-binding protein [K15580]
* VFMJ11_1706: oligopeptide transport system permease protein OppB [K15581]
* VFMJ11_1705: oligopeptide transport system permease protein OppC [K15582]
* VFMJ11_1704: oligopeptide transport ATP-binding protein OppD [K15583]
* VFMJ11_1703: oligopeptide transport ATP-binding protein OppF [K10823]
* VFMJ11_A0347: peptide transport periplasmic protein SapA [K19226]
* VFMJ11_A0346: peptide transport system permease protein SapB [K19227]
* VFMJ11_A0345: peptide transport system permease protein SapC [K19228]
* VFMJ11_A0344: peptide transport system ATP-binding protein SapD [K19229]
* VFMJ11_A0343: glutathione import ATP-binding protein GsiA [K19230]
* VFMJ11_0710: oligopeptide-binding protein OppA [K13893]
* VFMJ11_0708: ABC transporter, permease protein [K13894]
* VFMJ11_0709: inner membrane ABC transporter permease protein YejE [K13895]
* VFMJ11_A0195: ferrichrome-binding protein [K23227]
* VFMJ11_A0907: ferrichrome-binding protein [K23227]
* VFMJ11_A0196: ferrichrome transport system permease protein FhuB [K23228]
* VFMJ11_A0906: ferrichrome transport system permease protein FhuB [K23228]
* VFMJ11_A0194: ferrichrome transport ATP-binding protein FhuC [K10829; EC 7.2.2.16]
* VFMJ11_A0908: ferrichrome transport ATP-binding protein FhuC [K10829; EC 7.2.2.16]
* VFMJ11_0868: high-affinity zinc uptake system protein ZnuA [K09815]
* VFMJ11_2487: high-affinity zinc uptake system protein ZnuA [K09815]
* VFMJ11_0866: high-affinity zinc uptake system membrane protein ZnuB [K09816]
* VFMJ11_2489: high-affinity zinc uptake system membrane protein ZnuB [K09816]
* VFMJ11_0867: zinc import ATP-binding protein ZnuC 1 [K09817; EC 7.2.2.20]
* VFMJ11_2488: zinc import ATP-binding protein ZnuC 2 [K09817; EC 7.2.2.20]
* VFMJ11_1660: ABC-type cobalt transport system, permease component [K16785]
* VFMJ11_A0511: lipoprotein releasing system transmembrane protein LolE [K09808]
* lolE (VFMJ11_A0513): lipoprotein releasing system, transmembrane protein LolE [K09808]
* lolD (VFMJ11_A0512): lipoprotein releasing system, ATP-binding protein [K09810; EC 7.6.2.-]
* VFMJ11_1954: conserved domain protein [K02196]
* VFMJ11_1955: heme chaperone heme-lyase [K02195]
* ccmB (VFMJ11_1956): heme exporter protein CcmB [K02194]
* ccmA (VFMJ11_1957): heme ABC exporter, ATP-binding protein CcmA [K02193; EC 7.6.2.5]
* VFMJ11_0404: permease YjgP/YjgQ family protein [K07091]
* VFMJ11_0405: permease YjgP/YjgQ family protein [K11720]
* VFMJ11_0379: ABC transporter ATP-binding protein [K06861; EC 7.5.2.5]
* VFMJ11_2574: cell division protein FtsX [K09811]
* ftsE (VFMJ11_2575): cell division ATP-binding protein FtsE [K09812]
* msbA (VFMJ11_A0473): lipid A export permease/ATP-binding protein MsbA [K11085; EC 7.5.2.6]
* VFMJ11_1028: ABC transporter, ATP-binding protein [K18889]
* VFMJ11_1029: multidrug resistance ABC transporter ATP-binding and permease protein [K18890]
* VFMJ11_A0556: ABC-type multidrug efflux pump [K18893]
* VFMJ11_A1259: type I protein secretion ATP-binding protein [K12541]
* VFMJ11_0938: ABC transporter, CydDC-E family, permease/ATP-binding protein CydC [K16012]
* cydD (VFMJ11_0939): ABC transporter, CydDC-E family, permease/ATP-binding protein CydD [K16013]
